L-methionine biosynthesis via de novo pathway in Dellaglioa algida DSM 15638

Class: Amino-acid biosynthesis. Proteins placed by automatic annotation (unreviewed entries).

Sub-pathway: L-homoserine from L-aspartate
Step 1 of 3: aspartate kinase (EC 2.7.2.4). Genes: FC66_GL000795 (A0A0R1HRF3)
  L-aspartate + ATP = 4-phospho-L-aspartate + ADP [RHEA:23776]
Step 2 of 3: aspartate-semialdehyde dehydrogenase (EC 1.2.1.11). Genes: asd (FC66_GL000844, A0A0R1HIE3)
  L-aspartate 4-semialdehyde + phosphate + NADP(+) = 4-phospho-L-aspartate + NADPH + H(+) [RHEA:24284]
